Organism: Kangsaoukella pontilimi. Proteins placed by automatic annotation (unreviewed entries).

Sub-pathway: betaine aldehyde from choline (cytochrome c reductase route)
Step 1 of 1: choline dehydrogenase (EC 1.1.99.1). Genes: betA (GQ651_00955, A0A7C9IQW6)
  choline + A = betaine aldehyde + AH2 [RHEA:17433]

Not placed at a step:
Other members. Genes: betI (GQ651_00950, A0A7C9IE20)

Pathway: betaine biosynthesis via choline pathway (amine and polyamine biosynthesis) in Kangsaoukella pontilimi.
